Purine nucleoside salvage in Siculibacillus lacustris

Class: Purine metabolism. Proteins placed by automatic annotation (unreviewed entries).

Other members. Genes: EYW49_07045 (A0A4Q9VT70)
